Phospholipid metabolism in Celeribacter marinus

Class: Lipid metabolism. Proteins placed by automatic annotation (unreviewed entries).

Member: acyl phosphate:glycerol-3-phosphate acyltransferase (EC 2.3.1.275). Genes: plsY (IMCC12053_1344, A0A0N9ZHT8)
  an acyl phosphate + sn-glycerol 3-phosphate = a 1-acyl-sn-glycero-3-phosphate + phosphate [RHEA:34075]
Member: phosphate acyltransferase (EC 2.3.1.274). Genes: plsX (IMCC12053_297, A0A0P0A7F9)
  a fatty acyl-[ACP] + phosphate = an acyl phosphate + holo-[ACP] [RHEA:42292]
